Flagellar assembly - Streptomyces inhibens
KEGG pathway sine02040
Organism: Streptomyces inhibens (Prokaryotes > Bacteria > Actinomycetota > Streptomyces)
Projected from a reference pathway through KEGG orthologs, so not all of it need apply to this organism.
Class: Cellular Processes > Cell motility

Genes:
KI385_15525: sigma-70 family RNA polymerase sigma factor [K03086]
KI385_32815: RNA polymerase sigma factor [K03086]
whiG (KI385_31875): RNA polymerase sigma factor WhiG [K02405]
